A KEGG organism pathway
Organism: Rhodococcus rhodochrous (Prokaryotes > Bacteria > Actinomycetota > Rhodococcus)
Derived from the reference map by orthology, which does not show that the pathway is active here.

## Reaction sequence 1
(1) Acetyl-[acyl-carrier protein] + Malonyl-[acyl-carrier protein] => Acetoacetyl-[acp]. Acetyl-[acyl-carrier protein] + Malonyl-[acyl-carrier protein] <=> Acetoacetyl-[acp] + CO2 + Acyl-carrier protein (R04355, EC 2.3.1.-). Catalysed by fatty acid synthase, bacteria type: fabF_1 (4535765_01743).
(2) Acetoacetyl-[acp] <=> (3R)-3-Hydroxybutanoyl-[acyl-carrier protein]. (3R)-3-Hydroxybutanoyl-[acyl-carrier protein] + NADP+ <=> Acetoacetyl-[acp] + NADPH + H+ (R04533, EC 1.1.1.100, 2.3.1.-). Catalysed by 3-oxoacyl-[acyl-carrier protein] reductase: lvr_1 (4535765_00604), fabG_4 (4535765_01440), fabG_5 (4535765_01472), pldh-t_2 (4535765_01847), fabG_11 (4535765_03172), fabG_12 (4535765_04198), fabG_15 (4535765_04349), kduD_1 (4535765_04494), fabG_18 (4535765_04506), fabG_20 (4535765_04592), fabG4 (4535765_04726); fatty acid synthase, bacteria type: fabF_1.
(3) (3R)-3-Hydroxybutanoyl-[acyl-carrier protein] <=> But-2-enoyl-[acyl-carrier protein]. (3R)-3-Hydroxybutanoyl-[acyl-carrier protein] <=> But-2-enoyl-[acyl-carrier protein] + H2O (R04428, EC 2.3.1.-). Catalysed by fatty acid synthase, bacteria type: fabF_1.
(4) But-2-enoyl-[acyl-carrier protein] <=> Butyryl-[acp]. Butyryl-[acp] + NAD+ <=> But-2-enoyl-[acyl-carrier protein] + NADH + H+ (R04429, EC 2.3.1.-). Catalysed by fatty acid synthase, bacteria type: fabF_1.
(5) Butyryl-[acp] + Malonyl-[acyl-carrier protein] => 3-Oxohexanoyl-[acp]. Butyryl-[acp] + Malonyl-[acyl-carrier protein] <=> 3-Oxohexanoyl-[acp] + CO2 + Acyl-carrier protein (R04952, EC 2.3.1.-). Catalysed by fatty acid synthase, bacteria type: fabF_1.
(6) 3-Oxohexanoyl-[acp] <=> (3R)-3-Hydroxyhexanoyl-[acyl-carrier protein]. (3R)-3-Hydroxyhexanoyl-[acyl-carrier protein] + NADP+ <=> 3-Oxohexanoyl-[acp] + NADPH + H+ (R04953, EC 1.1.1.100, 2.3.1.-). Catalysed by 3-oxoacyl-[acyl-carrier protein] reductase: lvr_1, fabG_4, fabG_5, pldh-t_2, fabG_11, fabG_12, fabG_15, kduD_1, fabG_18, fabG_20, fabG4; fatty acid synthase, bacteria type: fabF_1.
(7) (3R)-3-Hydroxyhexanoyl-[acyl-carrier protein] <=> trans-Hex-2-enoyl-[acp]. (3R)-3-Hydroxyhexanoyl-[acyl-carrier protein] <=> trans-Hex-2-enoyl-[acp] + H2O (R04954, EC 2.3.1.-). Catalysed by fatty acid synthase, bacteria type: fabF_1.
(8) trans-Hex-2-enoyl-[acp] <=> Hexanoyl-[acp]. Hexanoyl-[acp] + NAD+ <=> trans-Hex-2-enoyl-[acp] + NADH + H+ (R04955, EC 2.3.1.-). Catalysed by fatty acid synthase, bacteria type: fabF_1.
(9) Hexanoyl-[acp] + Malonyl-[acyl-carrier protein] => 3-Oxooctanoyl-[acp]. Hexanoyl-[acp] + Malonyl-[acyl-carrier protein] <=> 3-Oxooctanoyl-[acp] + CO2 + Acyl-carrier protein (R04957, EC 2.3.1.-). Catalysed by fatty acid synthase, bacteria type: fabF_1.
(10) 3-Oxooctanoyl-[acp] <=> (3R)-3-Hydroxyoctanoyl-[acyl-carrier protein]. (3R)-3-Hydroxyoctanoyl-[acyl-carrier protein] + NADP+ <=> 3-Oxooctanoyl-[acp] + NADPH + H+ (R04536, EC 1.1.1.100, 2.3.1.-). Catalysed by 3-oxoacyl-[acyl-carrier protein] reductase: lvr_1, fabG_4, fabG_5, pldh-t_2, fabG_11, fabG_12, fabG_15, kduD_1, fabG_18, fabG_20, fabG4; fatty acid synthase, bacteria type: fabF_1.
(11) (3R)-3-Hydroxyoctanoyl-[acyl-carrier protein] <=> trans-Oct-2-enoyl-[acp]. (3R)-3-Hydroxyoctanoyl-[acyl-carrier protein] <=> trans-Oct-2-enoyl-[acp] + H2O (R04537, EC 2.3.1.-). Catalysed by fatty acid synthase, bacteria type: fabF_1.
(12) trans-Oct-2-enoyl-[acp] <=> Octanoyl-[acp]. Octanoyl-[acp] + NAD+ <=> trans-Oct-2-enoyl-[acp] + NADH + H+ (R04958, EC 2.3.1.-). Catalysed by fatty acid synthase, bacteria type: fabF_1.
(13) Octanoyl-[acp] + Malonyl-[acyl-carrier protein] => 3-Oxodecanoyl-[acp]. Octanoyl-[acp] + Malonyl-[acyl-carrier protein] <=> 3-Oxodecanoyl-[acp] + CO2 + Acyl-carrier protein (R04960, EC 2.3.1.-). Catalysed by fatty acid synthase, bacteria type: fabF_1.
(14) 3-Oxodecanoyl-[acp] <=> (3R)-3-Hydroxydecanoyl-[acyl-carrier protein]. (3R)-3-Hydroxydecanoyl-[acyl-carrier protein] + NADP+ <=> 3-Oxodecanoyl-[acp] + NADPH (R04534, EC 1.1.1.100, 2.3.1.-). Catalysed by 3-oxoacyl-[acyl-carrier protein] reductase: lvr_1, fabG_4, fabG_5, pldh-t_2, fabG_11, fabG_12, fabG_15, kduD_1, fabG_18, fabG_20, fabG4; fatty acid synthase, bacteria type: fabF_1.
(15) (3R)-3-Hydroxydecanoyl-[acyl-carrier protein] <=> trans-Dec-2-enoyl-[acp]. (3R)-3-Hydroxydecanoyl-[acyl-carrier protein] <=> trans-Dec-2-enoyl-[acp] + H2O (R04535, EC 2.3.1.-). Catalysed by fatty acid synthase, bacteria type: fabF_1.
(16) trans-Dec-2-enoyl-[acp] <=> Decanoyl-[acp]. Decanoyl-[acp] + NAD+ <=> trans-Dec-2-enoyl-[acp] + NADH + H+ (R04961, EC 2.3.1.-). Catalysed by fatty acid synthase, bacteria type: fabF_1.
(17) Decanoyl-[acp] + Malonyl-[acyl-carrier protein] => 3-Oxododecanoyl-[acp]. Decanoyl-[acp] + Malonyl-[acyl-carrier protein] <=> 3-Oxododecanoyl-[acp] + CO2 + Acyl-carrier protein (R04963, EC 2.3.1.-). Catalysed by fatty acid synthase, bacteria type: fabF_1.
(18) 3-Oxododecanoyl-[acp] <=> (3R)-3-Hydroxydodecanoyl-[acyl-carrier protein]. (3R)-3-Hydroxydodecanoyl-[acyl-carrier protein] + NADP+ <=> 3-Oxododecanoyl-[acp] + NADPH + H+ (R04964, EC 1.1.1.100, 2.3.1.-). Catalysed by 3-oxoacyl-[acyl-carrier protein] reductase: lvr_1, fabG_4, fabG_5, pldh-t_2, fabG_11, fabG_12, fabG_15, kduD_1, fabG_18, fabG_20, fabG4; fatty acid synthase, bacteria type: fabF_1.
(19) (3R)-3-Hydroxydodecanoyl-[acyl-carrier protein] <=> trans-Dodec-2-enoyl-[acp]. (3R)-3-Hydroxydodecanoyl-[acyl-carrier protein] <=> trans-Dodec-2-enoyl-[acp] + H2O (R04965, EC 2.3.1.-). Catalysed by fatty acid synthase, bacteria type: fabF_1.
(20) trans-Dodec-2-enoyl-[acp] <=> Dodecanoyl-[acyl-carrier protein]. Dodecanoyl-[acyl-carrier protein] + NAD+ <=> trans-Dodec-2-enoyl-[acp] + NADH + H+ (R04724, EC 2.3.1.-). Catalysed by fatty acid synthase, bacteria type: fabF_1.
(21) Dodecanoyl-[acyl-carrier protein] + Malonyl-[acyl-carrier protein] => 3-Oxotetradecanoyl-[acp]. Dodecanoyl-[acyl-carrier protein] + Malonyl-[acyl-carrier protein] <=> 3-Oxotetradecanoyl-[acp] + CO2 + Acyl-carrier protein (R04726, EC 2.3.1.-). Catalysed by fatty acid synthase, bacteria type: fabF_1.
(22) 3-Oxotetradecanoyl-[acp] <=> (3R)-3-Hydroxytetradecanoyl-[acyl-carrier protein]. (3R)-3-Hydroxytetradecanoyl-[acyl-carrier protein] + NADP+ <=> 3-Oxotetradecanoyl-[acp] + NADPH + H+ (R04566, EC 1.1.1.100, 2.3.1.-). Catalysed by 3-oxoacyl-[acyl-carrier protein] reductase: lvr_1, fabG_4, fabG_5, pldh-t_2, fabG_11, fabG_12, fabG_15, kduD_1, fabG_18, fabG_20, fabG4; fatty acid synthase, bacteria type: fabF_1.
(23) (3R)-3-Hydroxytetradecanoyl-[acyl-carrier protein] <=> trans-Tetradec-2-enoyl-[acp]. (3R)-3-Hydroxytetradecanoyl-[acyl-carrier protein] <=> trans-Tetradec-2-enoyl-[acp] + H2O (R04568, EC 2.3.1.-). Catalysed by fatty acid synthase, bacteria type: fabF_1.
(24) trans-Tetradec-2-enoyl-[acp] <=> Tetradecanoyl-[acp]. Tetradecanoyl-[acp] + NAD+ <=> trans-Tetradec-2-enoyl-[acp] + NADH + H+ (R04966, EC 2.3.1.-). Catalysed by fatty acid synthase, bacteria type: fabF_1.
(25) Tetradecanoyl-[acp] + Malonyl-[acyl-carrier protein] => 3-Oxohexadecanoyl-[acp]. Tetradecanoyl-[acp] + Malonyl-[acyl-carrier protein] <=> 3-Oxohexadecanoyl-[acp] + CO2 + Acyl-carrier protein (R04968, EC 2.3.1.-). Catalysed by fatty acid synthase, bacteria type: fabF_1.
(26) 3-Oxohexadecanoyl-[acp] <=> (3R)-3-Hydroxypalmitoyl-[acyl-carrier protein]. (3R)-3-Hydroxypalmitoyl-[acyl-carrier protein] + NADP+ <=> 3-Oxohexadecanoyl-[acp] + NADPH + H+ (R04543, EC 1.1.1.100, 2.3.1.-). Catalysed by 3-oxoacyl-[acyl-carrier protein] reductase: lvr_1, fabG_4, fabG_5, pldh-t_2, fabG_11, fabG_12, fabG_15, kduD_1, fabG_18, fabG_20, fabG4; fatty acid synthase, bacteria type: fabF_1.
(27) (3R)-3-Hydroxypalmitoyl-[acyl-carrier protein] <=> trans-Hexadec-2-enoyl-[acp]. (3R)-3-Hydroxypalmitoyl-[acyl-carrier protein] <=> trans-Hexadec-2-enoyl-[acp] + H2O (R04544, EC 2.3.1.-). Catalysed by fatty acid synthase, bacteria type: fabF_1.
(28) trans-Hexadec-2-enoyl-[acp] <=> Hexadecanoyl-[acp]. Hexadecanoyl-[acp] + NAD+ <=> trans-Hexadec-2-enoyl-[acp] + NADH + H+ (R04969, EC 2.3.1.-). Catalysed by fatty acid synthase, bacteria type: fabF_1.

## Reaction sequence 2
(1) Acetyl-CoA <=> Malonyl-CoA. ATP + Acetyl-CoA + HCO3- <=> ADP + Orthophosphate + Malonyl-CoA (R00742, EC 6.4.1.2). Catalysed by acetyl-CoA carboxylase biotin carboxyl carrier protein: 4535765_03319; acetyl-CoA/propionyl-CoA/long-chain acyl-CoA carboxylase, biotin carboxylase, biotin carboxyl carrier protein: accA1_2 (4535765_03381); acetyl-CoA/propionyl-CoA carboxylase carboxyl transferase subunit: accD5_3 (4535765_03065).
(2) Malonyl-CoA => Malonyl-[acyl-carrier protein]. Malonyl-CoA + Acyl-carrier protein <=> CoA + Malonyl-[acyl-carrier protein] (R01626, EC 2.3.1.39, 2.3.1.-). Catalysed by [acyl-carrier-protein] S-malonyltransferase: fabD (4535765_03062); fatty acid synthase, bacteria type: fabF_1.
(3) From the substrate of step 1: Acetyl-CoA => Acetyl-[acyl-carrier protein]. Acetyl-CoA + Acyl-carrier protein <=> CoA + Acetyl-[acyl-carrier protein] (R01624, EC 2.3.1.-). Catalysed by fatty acid synthase, bacteria type: fabF_1.
(4) Acetyl-[acyl-carrier protein] + Malonyl-[acyl-carrier protein] => Acetoacetyl-[acp]. Reaction R04355 (fabF_1), as in step 1 of reaction sequence 1.
* Alternative to steps 3-4: Acetyl-CoA + Malonyl-[acyl-carrier protein] => Acetoacetyl-[acp]. Acetyl-CoA + Malonyl-[acyl-carrier protein] <=> Acetoacetyl-[acp] + CoA + CO2 (R10707, EC 2.3.1.180). Catalysed by 3-oxoacyl-[acyl-carrier-protein] synthase III: fabH_1 (4535765_01439).

## Further reactions
* Hexadecanoic acid => Palmitoyl-CoA. ATP + Hexadecanoic acid + CoA <=> AMP + Palmitoyl-CoA + Diphosphate (R01280, EC 6.2.1.3). Catalysed by long-chain-fatty-acid---CoA ligase: 4535765_00106, fadD_4 (4535765_01394), fadD_5 (4535765_01401), 4535765_01626, fadD_6 (4535765_02423), fadD_7 (4535765_02573), 4535765_03242, 4535765_03256, fadD_11 (4535765_04384), fadD_15 (4535765_04728).
* 3-Oxoacyl-[acyl-carrier protein] <=> (3R)-3-Hydroxyacyl-[acyl-carrier protein]. (3R)-3-Hydroxyacyl-[acyl-carrier protein] + NADP+ <=> 3-Oxoacyl-[acyl-carrier protein] + NADPH + H+ (R02767, EC 1.1.1.100). Catalysed by 3-oxoacyl-[acyl-carrier protein] reductase: lvr_1, fabG_4, fabG_5, pldh-t_2, fabG_11, fabG_12, fabG_15, kduD_1, fabG_18, fabG_20, fabG4.
* Hexadecanoyl-[acp] + Malonyl-[acyl-carrier protein] => 3-Oxostearoyl-[acp]. Hexadecanoyl-[acp] + Malonyl-[acyl-carrier protein] <=> 3-Oxostearoyl-[acp] + Acyl-carrier protein + CO2 (R07762, EC 2.3.1.-). Catalysed by fatty acid synthase, bacteria type: fabF_1.
* 3-Oxostearoyl-[acp] <=> (3R)-3-Hydroxyoctadecanoyl-[acyl-carrier protein]. 3-Oxostearoyl-[acp] + NADPH + H+ <=> (3R)-3-Hydroxyoctadecanoyl-[acyl-carrier protein] + NADP+ (R07763, EC 1.1.1.100, 2.3.1.-). Catalysed by 3-oxoacyl-[acyl-carrier protein] reductase: lvr_1, fabG_4, fabG_5, pldh-t_2, fabG_11, fabG_12, fabG_15, kduD_1, fabG_18, fabG_20, fabG4; fatty acid synthase, bacteria type: fabF_1.
* (3R)-3-Hydroxyoctadecanoyl-[acyl-carrier protein] <=> (2E)-Octadecenoyl-[acp]. (3R)-3-Hydroxyoctadecanoyl-[acyl-carrier protein] <=> (2E)-Octadecenoyl-[acp] + H2O (R07764, EC 2.3.1.-). Catalysed by fatty acid synthase, bacteria type: fabF_1.
* (2E)-Octadecenoyl-[acp] <=> Octadecanoyl-[acyl-carrier protein]. (2E)-Octadecenoyl-[acp] + NADH + H+ <=> Octadecanoyl-[acyl-carrier protein] + NAD+ (R07765, EC 2.3.1.-). Catalysed by fatty acid synthase, bacteria type: fabF_1.
* Hexadecanoyl-[acp] => Palmitoyl-CoA. Hexadecanoyl-[acp] + CoA <=> Palmitoyl-CoA + Acyl-carrier protein (R10700, EC 2.3.1.-). Catalysed by fatty acid synthase, bacteria type: fabF_1.
* Long-chain fatty acid => Long-chain acyl-CoA. ATP + Long-chain fatty acid + CoA <=> AMP + Diphosphate + Long-chain acyl-CoA (R00390, EC 6.2.1.3). Catalysed by long-chain-fatty-acid---CoA ligase: 4535765_00106, fadD_4, fadD_5, 4535765_01626, fadD_6, fadD_7, 4535765_03242, 4535765_03256, fadD_11, fadD_15.
* Malonyl-CoA + Acetyl-CoA => Long-chain acyl-CoA. Acetyl-CoA + n Malonyl-CoA + n NADPH + n NADH + 2n H+ <=> Long-chain acyl-CoA + n CoA + n CO2 + n NADP+ + n NAD+ + n H2O (R12328, EC 2.3.1.-). Catalysed by fatty acid synthase, bacteria type: fabF_1.

This pathway is Fatty acid biosynthesis - Rhodococcus rhodochrous.
KEGG pathway rrt00061
Class: Metabolism > Lipid metabolism

## Modules complete in this genome
* beta-Oxidation, acyl-CoA synthesis (M00086)
* Fatty acid biosynthesis, initiation (M00082)
* Fatty acid biosynthesis, elongation (M00083)
